GMP biosynthesis via salvage pathway in Phaeovulum vinaykumarii

Class: Purine metabolism. Proteins placed by automatic annotation (unreviewed entries).

Sub-pathway: GMP from guanine
Step 1 of 1: hypoxanthine phosphoribosyltransferase (EC 2.4.2.8); xanthine phosphoribosyltransferase (EC 2.4.2.22). Genes: gpt (SAMN05421795_10771, A0A1N7MG03)
  GMP + diphosphate = guanine + 5-phospho-alpha-D-ribose 1-diphosphate [RHEA:25424]
  IMP + diphosphate = hypoxanthine + 5-phospho-alpha-D-ribose 1-diphosphate [RHEA:17973]
  XMP + diphosphate = xanthine + 5-phospho-alpha-D-ribose 1-diphosphate [RHEA:10800]
